A KEGG organism pathway
Organism: Nematostella vectensis (starlet sea anemone) (Eukaryotes > Animals > other Eumetazoa > Cnidarians)
Genes are placed on KEGG's reference pathway by orthology. The organism may not use every step.

Reaction sequence 1
1. Propanoyl-CoA => (S)-Methylmalonyl-CoA. ATP + Propanoyl-CoA + HCO3- <=> ADP + Orthophosphate + (S)-Methylmalonyl-CoA (R01859, EC 6.4.1.3). Catalysed by propionyl-CoA carboxylase alpha subunit: 5506815; propionyl-CoA carboxylase beta subunit: 5509452.
2. (S)-Methylmalonyl-CoA <=> (R)-Methylmalonyl-CoA. (R)-Methylmalonyl-CoA <=> (S)-Methylmalonyl-CoA (R02765, EC 5.1.99.1). Catalysed by methylmalonyl-CoA/ethylmalonyl-CoA epimerase: 116615692.
3. (R)-Methylmalonyl-CoA <=> Succinyl-CoA (R00833, EC 5.4.99.2). Catalysed by methylmalonyl-CoA mutase: 5521127.

Reaction sequence 2 (genes listed for only part of it)
1. Propanoyl-CoA <=> Propenoyl-CoA. Electron-transferring flavoprotein + Propanoyl-CoA <=> Reduced electron-transferring flavoprotein + Propenoyl-CoA (R04432, EC 1.3.8.1). Catalysed by butyryl-CoA dehydrogenase: 5519659. Alternatively: Propanoyl-CoA + Oxygen <=> Propenoyl-CoA + Hydrogen peroxide (R12356, EC 1.3.3.6). Catalysed by acyl-CoA oxidase: 5503998, 5507723, 5508141, 5519858, 5525244.
2. Propenoyl-CoA <=> 3-Hydroxypropionyl-CoA. 3-Hydroxypropionyl-CoA <=> Propenoyl-CoA + H2O (R03045, EC 4.2.1.17). Catalysed by enoyl-CoA hydratase: 5511716; enoyl-CoA hydratase / long-chain 3-hydroxyacyl-CoA dehydrogenase: 5499345, 5509237.
3. 3-Hydroxypropionyl-CoA => 3-Hydroxypropanoate. 3-Hydroxypropanoate + CoA <=> 3-Hydroxypropionyl-CoA + H2O (R03158, EC 3.1.2.4). Catalysed by 3-hydroxyisobutyryl-CoA hydrolase: 5521317.
4. 3-Hydroxypropanoate <=> 3-Oxopropanoate. Reaction R01608. No gene is listed for this step.
5. 3-Oxopropanoate => Acetyl-CoA. 3-Oxopropanoate + CoA + NAD+ <=> Acetyl-CoA + CO2 + NADH + H+ (R00705, EC 1.2.1.18, 1.2.1.27). Catalysed by malonate-semialdehyde dehydrogenase (acetylating) / methylmalonate-semialdehyde dehydrogenase: 5521852. Alternatively: 3-Oxopropanoate + CoA + NADP+ <=> Acetyl-CoA + CO2 + NADPH + H+ (R00706, EC 1.2.1.18). Catalysed by malonate-semialdehyde dehydrogenase (acetylating) / methylmalonate-semialdehyde dehydrogenase: 5521852.

Further reactions
* Propanoyl-CoA <=> Propionyladenylate. Propionyladenylate + CoA <=> AMP + Propanoyl-CoA (R00926, EC 6.2.1.1, 6.2.1.17). Catalysed by acetyl-CoA synthetase: 5510777, 5513930; propionyl-CoA synthetase: 5521567.
* Propionyladenylate <=> Propanoate. ATP + Propanoate <=> Diphosphate + Propionyladenylate (R01354, EC 6.2.1.1, 6.2.1.17). Catalysed by acetyl-CoA synthetase: 5510777, 5513930; propionyl-CoA synthetase: 5521567.
* Thiamin diphosphate + 2-Oxobutanoate => 2-(alpha-Hydroxypropyl)thiamine diphosphate. 2-Oxobutanoate + Thiamin diphosphate <=> 2-(alpha-Hydroxypropyl)thiamine diphosphate + CO2 (R10996, EC 1.2.4.4). Catalysed by 2-oxoisovalerate dehydrogenase E1 component subunit alpha: 5514960; 2-oxoisovalerate dehydrogenase E1 component subunit beta: 5499764.
* 2-(alpha-Hydroxypropyl)thiamine diphosphate + Enzyme N6-(lipoyl)lysine <=> Enzyme N6-(S-propyldihydrolipoyl)lysine + Thiamin diphosphate (R10997, EC 1.2.4.4). Catalysed by 2-oxoisovalerate dehydrogenase E1 component subunit alpha: 5514960; 2-oxoisovalerate dehydrogenase E1 component subunit beta: 5499764.
* Enzyme N6-(S-propyldihydrolipoyl)lysine => Enzyme N6-(dihydrolipoyl)lysine + Propanoyl-CoA. Propanoyl-CoA + Enzyme N6-(dihydrolipoyl)lysine <=> CoA + Enzyme N6-(S-propyldihydrolipoyl)lysine (R10998, EC 2.3.1.168). Catalysed by 2-oxoisovalerate dehydrogenase E2 component (dihydrolipoyl transacylase): 5518237.
* Enzyme N6-(dihydrolipoyl)lysine => Enzyme N6-(lipoyl)lysine. Enzyme N6-(dihydrolipoyl)lysine + NAD+ <=> Enzyme N6-(lipoyl)lysine + NADH + H+ (R07618, EC 1.8.1.4). Catalysed by dihydrolipoyl dehydrogenase: 5522075.
* beta-Alanine <=> 3-Oxopropanoate. beta-Alanine + 2-Oxoglutarate <=> 3-Oxopropanoate + L-Glutamate (R00908, EC 2.6.1.19). Catalysed by 4-aminobutyrate aminotransferase / (S)-3-amino-2-methylpropionate transaminase: 5505622.
* Acetyl-CoA => Malonyl-CoA. ATP + Acetyl-CoA + HCO3- <=> ADP + Orthophosphate + Malonyl-CoA (R00742, EC 6.4.1.2). Catalysed by acetyl-CoA carboxylase / biotin carboxylase 1: 5515660.
* Malonyl-CoA => Acetyl-CoA. Malonyl-CoA <=> Acetyl-CoA + CO2 (R00233, EC 4.1.1.9). Catalysed by malonyl-CoA decarboxylase: 5508657.
* (S)-Methylmalonyl-CoA => Propanoyl-CoA. (S)-Methylmalonyl-CoA <=> Propanoyl-CoA + CO2 (R00923, EC 4.1.1.-). Catalysed by ethylmalonyl-CoA/methylmalonyl-CoA decarboxylase: 5507440.
* (S)-Methylmalonate semialdehyde => Propanoyl-CoA. (S)-Methylmalonate semialdehyde + CoA + NAD+ <=> Propanoyl-CoA + CO2 + NADH + H+ (R00935, EC 1.2.1.27). Catalysed by malonate-semialdehyde dehydrogenase (acetylating) / methylmalonate-semialdehyde dehydrogenase: 5521852.
* Succinate <=> Succinyl-CoA. GTP + Succinate + CoA <=> GDP + Orthophosphate + Succinyl-CoA (R00432, EC 6.2.1.4). Catalysed by succinyl-CoA synthetase alpha subunit: 5506690; succinyl-CoA synthetase beta subunit: 5511636, 5515841.

Name of this pathway: Propanoate metabolism - Nematostella vectensis (starlet sea anemone)
KEGG pathway nve00640
Class: Metabolism > Carbohydrate metabolism

Modules complete in this genome
* Propanoyl-CoA metabolism, propanoyl-CoA => succinyl-CoA (M00741)
